Organism: Psychromonas ingrahamii 37. Proteins placed by automatic annotation (unreviewed entries).

Sub-pathway: CDP-diacylglycerol from sn-glycerol 3-phosphate
Step 1 of 3: glycerol-3-phosphate 1-O-acyltransferase (EC 2.3.1.15). Genes: Ping_0194 (A1SRE7)
  sn-glycerol 3-phosphate + an acyl-CoA = a 1-acyl-sn-glycero-3-phosphate + CoA [RHEA:15325]
Step 2 of 3: 1-acylglycerol-3-phosphate O-acyltransferase (EC 2.3.1.51). Genes: Ping_0863 (A1ST90)
  a 1-acyl-sn-glycero-3-phosphate + an acyl-CoA = a 1,2-diacyl-sn-glycero-3-phosphate + CoA [RHEA:19709]
Step 3 of 3: phosphatidate cytidylyltransferase (EC 2.7.7.41). Genes: Ping_2971 (A1SYV8)
  a 1,2-diacyl-sn-glycero-3-phosphate + CTP + H(+) = a CDP-1,2-diacyl-sn-glycerol + diphosphate [RHEA:16229]

Pathway: CDP-diacylglycerol biosynthesis (phospholipid metabolism) in Psychromonas ingrahamii 37.
